A KEGG organism pathway
Organism: Serinus canaria (common canary) (Eukaryotes > Animals > Birds > Passeriformes)
Projected from a reference pathway through KEGG orthologs, so not all of it need apply to this organism.

Genes
* POLD2 (103822709): DNA polymerase delta subunit 2 [K02328]
* SSBP1 (115483828): single-strand DNA-binding protein [K03111]
* POLD3 (103818435): DNA polymerase delta subunit 3 [K03504]
* POLD4 (115485470): DNA polymerase delta subunit 4 [K03505]
* PCNA (103822675): LOW QUALITY PROTEIN: proliferating cell nuclear antigen [K04802]
* RPA1 (103820116): replication factor A1 [K07466]
* MLH1 (103821120): DNA mismatch repair protein MLH1 [K08734]
* MSH2 (103819297): DNA mismatch repair protein MSH2 [K08735]
* MSH3 (103823071): DNA mismatch repair protein MSH3 [K08736]
* MSH6 (103819208): DNA mismatch repair protein MSH6 [K08737]
* RPA2 (103822569): replication factor A2 [K10739]
* RPA3 (103812840): replication factor A3 [K10740]
* EXO1 (103818530): exonuclease 1 [K10746; EC 3.1.-.-]
* RFC1 (103824798): replication factor C subunit 1 [K10754]
* RFC4 (103815325): replication factor C subunit 4 [K10755]
* RFC2 (103820053): replication factor C subunit 2 [K10755]
* RFC5 (103825187): LOW QUALITY PROTEIN: replication factor C subunit 5 [K10756]
* RFC3 (103827359): replication factor C subunit 3 [K10756]
* PMS2 (103817661): DNA mismatch repair protein PMS2 [K10858]

Name of this pathway: Mismatch repair - Serinus canaria (common canary)
KEGG pathway scan03430
Class: Genetic Information Processing > Replication and repair
